One subsystem of EMBL GEMs Asticcacaulis excentricus CB 48, a genome-scale metabolic model of Asticcacaulis excentricus CB 48: 6 reactions and 2 genes.
The model file names no subsystems; reactions are grouped by the subsystem or pathway that their identifiers have in BiGG, VMH, KEGG or MetaCyc, so a group may be only a fragment of its pathway.

1. Vanillateoxygen oxidoreductase  demethylating, EC 1.14.13.82
   H+ + NADH + O2 + Vanillate -> Formaldehyde + H2O + NAD+ + 3,4-Dihydroxybenzoate  (cytosol)

2. Protocatechuate 3 4 dioxygenase, EC 1.13.11.3
   O2 + 3,4-Dihydroxybenzoate -> 2 H+ + Cis,cis-Butadiene-1,2,4-tricarboxylate  (cytosol)

3. MUCCY kt, EC 5.5.1.2
   H+ + Cis,cis-Butadiene-1,2,4-tricarboxylate -> 4-Carboxymuconolactone  (cytosol)

4. 4CMLCL kt, EC 4.1.1.44
   H+ + 4-Carboxymuconolactone -> CO2 + 5-Oxo-4,5-dihydrofuran-2-acetate  (cytosol)

5. 3-oxoadipate enol-lactone hydrolase, EC 3.1.1.24
   H2O + 5-Oxo-4,5-dihydrofuran-2-acetate -> H+ + 3-Oxoadipate  (cytosol)
   Genes: WP_013480876.1 or WP_083805536.1

6. 3-oxoadipate CoA-transferase, EC 2.8.3.6
   Succinyl-CoA + 3-Oxoadipate -> 3-Oxoadipyl-CoA + Succinate  (cytosol)

Subsystem: Aromatic Compounds Degradation, B Ketoadipate pathway